Organism: Actinocatenispora rupis. Proteins placed by automatic annotation (unreviewed entries).

Sub-pathway: 5-aminolevulinate from L-glutamyl-tRNA(Glu)
Step 1 of 2: glutamyl-tRNA reductase (EC 1.2.1.70). Genes: hemA (Aru02nite_44870, A0A8J3J3N7)
  (S)-4-amino-5-oxopentanoate + tRNA(Glu) + NADP(+) = L-glutamyl-tRNA(Glu) + NADPH + H(+) [RHEA:12344]
Step 2 of 2: glutamate-1-semialdehyde 2,1-aminomutase (EC 5.4.3.8). Genes: hemL (Aru02nite_45030, A0A8J3JBA0)
  (S)-4-amino-5-oxopentanoate = 5-aminolevulinate [RHEA:14265]

Sub-pathway: coproporphyrinogen-III from 5-aminolevulinate
Step 1 of 4: porphobilinogen synthase (EC 4.2.1.24). Genes: hemB (Aru02nite_44900, A0A8J3J0L6)
  2 5-aminolevulinate = porphobilinogen + 2 H2O + H(+) [RHEA:24064]
Step 4 of 4: uroporphyrinogen decarboxylase (EC 4.1.1.37). Genes: hemE (Aru02nite_37680, A0A8J3JA48)
  uroporphyrinogen III + 4 H(+) = coproporphyrinogen III + 4 CO2 [RHEA:19865]

Pathway: protoporphyrin-IX biosynthesis (porphyrin-containing compound metabolism) in Actinocatenispora rupis.
